Organism: Rickettsia bellii RML369-C. Proteins placed by automatic annotation (unreviewed entries).

Sub-pathway: succinyl-CoA from propanoyl-CoA
Step 1 of 3: propionyl-CoA carboxylase (EC 6.4.1.3). Genes: accC (RBE_0469, Q1RJB4)
  propanoyl-CoA + hydrogencarbonate + ATP = (S)-methylmalonyl-CoA + ADP + phosphate + H(+) [RHEA:23720]

Pathway: propanoyl-CoA degradation (metabolic intermediate metabolism) in Rickettsia bellii RML369-C.
